Lipid metabolism > lipid A biosynthesis > UDP-3-O-(3-hydroxymyristoyl)glucosamine N-acyltransferase (LpxD)
Zea mays, MapMan bin assignment (PLAZA 5.0)

Identifier: 5.6.3
Parent bin: Lipid metabolism > lipid A biosynthesis

Genes assigned to this bin (1):
- LOC100279364 (uncharacterized LOC100279364)
